ABC transporters - Poecilia formosa (Amazon molly)
KEGG pathway pfor02010
Organism: Poecilia formosa (Amazon molly) (Eukaryotes > Animals > Fishes > other Teleostei)
The steps and any description are KEGG's general ones. This genome's genes are matched to them by orthology.
Class: Environmental Information Processing > Membrane transport

[Genes]
  cftr (103149394): cystic fibrosis transmembrane conductance regulator [K05031; EC 5.6.1.6]
  abcc8 (103144417): ATP-binding cassette subfamily C (CFTR/MRP) member 8 [K05032]
  abcc9 (103154045): ATP-binding cassette subfamily C (CFTR/MRP) member 9 [K05033]
  abca7 (103143858): ATP-binding cassette sub-family A member 1-like isoform X3 [K05641]
  abca2 (103129321): ATP-binding cassette sub-family A member 2 isoform X1 [K05642]
  abca3b (103140993): ATP-binding cassette, subfamily A (ABC1), member 3 [K05643]
  abca12 (103140752): ATP-binding cassette, subfamily A (ABC1), member 12 [K05646]
  103140761: ATP-binding cassette, subfamily A (ABC1), member 12 [K05646]
  abca5 (103147048): ATP-binding cassette, subfamily A (ABC1), member 5 [K05648]
  tap1 (103146690): antigen peptide transporter 1 [K05653; EC 7.4.2.14]
  tap2a (103146402): LOW QUALITY PROTEIN: antigen peptide transporter 2 [K05654; EC 7.4.2.14]
  tap2t (103152415): antigen peptide transporter 2-like isoform X1 [K05654; EC 7.4.2.14]
  abcb8 (103135761): ATP-binding cassette, subfamily B (MDR/TAP), member 8 [K05655]
  abcb9 (103152806): ATP-binding cassette sub-family B member 9 isoform X1 [K05656]
  abcb10 (103136489): ATP-binding cassette, subfamily B (MDR/TAP), member 10 [K05657]
  abcb4 (103140837): multidrug resistance protein 1 [K05658; EC 7.6.2.2]
  abcb6a (103147119): ATP-binding cassette, subfamily B (MDR/TAP), member 6 [K05661]
  abcb7 (103135575): ATP-binding cassette, subfamily B (MDR/TAP), member 7 [K05662]
  abcb11a (103134345): ATP-binding cassette, subfamily B (MDR/TAP), member 11 [K05664]
  abcb11b (103147187): ATP-binding cassette, subfamily B (MDR/TAP), member 11 [K05664]
  abcc1 (103130567): multidrug resistance-associated protein 1-like [K05665; EC 7.6.2.3]
  abcc6a (103131744): multidrug resistance-associated protein 1-like [K05665; EC 7.6.2.3]
  103152250: canalicular multispecific organic anion transporter 1-like [K05666]
  abcc3 (103144278): ATP-binding cassette, subfamily C (CFTR/MRP), member 3 [K05667]
  103151729: ATP-binding cassette, subfamily C (CFTR/MRP), member 5 [K05668]
  abcc5 (103152980): ATP-binding cassette, subfamily C (CFTR/MRP), member 5 [K05668]
  103132089: ATP-binding cassette, subfamily C (CFTR/MRP), member 12 [K05672]
  abcc12 (103136029): ATP-binding cassette, subfamily C (CFTR/MRP), member 12 [K05672]
  abcc10 (103153651): ATP-binding cassette, subfamily C (CFTR/MRP), member 10 [K05674]
  abcd1 (103130510): ATP-binding cassette sub-family D member 1 [K05675; EC 7.6.2.4]
  abcd2 (103155821): ATP-binding cassette sub-family D member 2 [K05676; EC 7.6.2.4]
  abcd3a (103155025): ATP-binding cassette sub-family D member 3 [K05677; EC 7.6.2.4]
  abcd4 (103138618): ATP-binding cassette sub-family D member 4 isoform X1 [K05678; EC 7.6.2.8]
  abcg1 (103152983): ATP-binding cassette, subfamily G (WHITE), member 1 [K05679]
  abcg4a (103145674): ATP-binding cassette, subfamily G (WHITE), member 4 [K05680]
  abcg2d (103144811): ATP-binding cassette sub-family G member 2-like [K05681]
  abcg2a (103151630): ATP-binding cassette sub-family G member 2-like isoform X1 [K05681]
  abcg2b (103154811): ATP-binding cassette sub-family G member 2-like isoform X1 [K05681]
  abcg5 (103137448): ATP-binding cassette, subfamily G (WHITE), member 5 (sterolin 1) [K05683]
  abcg8 (103137449): ATP-binding cassette, subfamily G (WHITE), member 8 (sterolin 2) [K05684]
